5-phospho-alpha-D-ribose 1-diphosphate biosynthesis in Shewanella algae

Class: Metabolic intermediate biosynthesis. Proteins placed by automatic annotation (unreviewed entries).

Sub-pathway: 5-phospho-alpha-D-ribose 1-diphosphate from D-ribose 5-phosphate (route I)
Step 1 of 1: ribose-phosphate diphosphokinase (EC 2.7.6.1). Genes: prs_2 (NCTC10738_02791, A0A1S2TZY0)
  D-ribose 5-phosphate + ATP = 5-phospho-alpha-D-ribose 1-diphosphate + AMP + H(+) [RHEA:15609]

Not placed at a step:
Member: phosphopentomutase (EC 5.4.2.7). Genes: deoB (NCTC10738_00326, A0A1S2TZE9)
  2-deoxy-alpha-D-ribose 1-phosphate = 2-deoxy-D-ribose 5-phosphate [RHEA:27658]
  alpha-D-ribose 1-phosphate = D-ribose 5-phosphate [RHEA:18793]
